AMP biosynthesis via de novo pathway in Hasllibacter halocynthiae

Class: Purine metabolism. Proteins placed by automatic annotation (unreviewed entries).

Sub-pathway: AMP from IMP
Step 1 of 2: adenylosuccinate synthase (EC 6.3.4.4). Genes: purA (BCF33_0288, A0A2T0X747)
  IMP + L-aspartate + GTP = N(6)-(1,2-dicarboxyethyl)-AMP + GDP + phosphate + 2 H(+) [RHEA:15753]
Step 2 of 2: adenylosuccinate lyase (EC 4.3.2.2). Genes: BCF33_1017 (A0A2T0X8X3)
  (2S)-2-[5-amino-1-(5-phospho-beta-D-ribosyl)imidazole-4-carboxamido]succinate = 5-amino-1-(5-phospho-beta-D-ribosyl)imidazole-4-carboxamide + fumarate [RHEA:23920]
  N(6)-(1,2-dicarboxyethyl)-AMP = fumarate + AMP [RHEA:16853]
